Polyprenyl Metabolism in Intrasporangium oryzae NRRL B 24470
Subsystem of EMBL GEMs Intrasporangium oryzae NRRL B 24470, a genome-scale metabolic model of Intrasporangium oryzae NRRL B 24470. It holds 5 reactions and 2 genes.
The model file names no subsystems; reactions are grouped by the subsystem or pathway that their identifiers have in BiGG, VMH, KEGG or MetaCyc, so a group may be only a fragment of its pathway.

1. DCPDPS
   Farnesyl diphosphate + 7 Isopentenyl diphosphate -> 7 Diphosphate + (E,E,E,E,E,E,E,Z,Z) Decaprenyl diphosphate  (cytosol)

2. UDPDPS2
   Isopentenyl diphosphate + (E,E,E,E,E,E,E,Z,Z) Decaprenyl diphosphate -> Diphosphate + Undecaprenyl diphosphate  (cytosol)
   Genes: WP_034800597.1

3. Decaprenyl synthase (DPPS), EC 2.5.1.91
   Farnesyl diphosphate + 7 Isopentenyl diphosphate -> 7 Diphosphate + All trans Decaprenyl diphosphate  (cytosol)

4. Undecaprenyl-diphosphate synthase (UDPDPS)
   Isopentenyl diphosphate + All trans Decaprenyl diphosphate -> Diphosphate + Undecaprenyl diphosphate  (cytosol)
   Genes: WP_034800597.1

5. 2C-methyl-D-erythritol 2,4 cyclodiphosphate dehydratase (MECDPDH)
   2-C-methyl-D-erythritol 2,4-cyclodiphosphate + H+ -> 1-hydroxy-2-methyl-2-(E)-butenyl 4-diphosphate + H2O  (cytosol)
   Genes: WP_034808607.1

Genes: WP_034808607.1, WP_034800597.1